Hepatocellular carcinoma - Orcinus orca (killer whale)
KEGG pathway oor05225
Organism: Orcinus orca (killer whale) (Eukaryotes > Animals > Mammals > Artiodactyla)
Derived from the reference map by orthology, which does not show that the pathway is active here.
Class: Human Diseases > Cancer: specific types

[Interactions and regulation (reference wiring, genes placed by orthology)]
  TGFA activates EGFR.
  EGFR activates SHC1 group (SHC1, SHC2, SHC3, SHC4) and PIK3CA group (PIK3CA, PIK3CD, PIK3CB, PIK3R3, PIK3R2, PIK3R1).
  EGFR indirectly activates PLCG1/PLCG2.
  SHC1 group activates GRB2.
  GRB2 activates SOS2/SOS1/105748221 [SOS].
  SOS2/SOS1/105748221 [SOS] activates HRAS group (HRAS, KRAS, NRAS, 101271947 [HRAS]).
  HRAS group activates ARAF/BRAF/RAF1.
  ARAF/BRAF/RAF1 activates MAP2K1/MAP2K2 by phosphorylation.
  MAP2K1/MAP2K2 activates MAPK1/MAPK3 by phosphorylation.
  PLCG1/PLCG2 activates D-myo-Inositol 1,4,5-trisphosphate and Diacylglycerol.
  Diacylglycerol activates PRKCA/PRKCB/PRKCG.
  PRKCA/PRKCB/PRKCG activates ELK1.
  PIK3CA group activates Phosphatidylinositol-3,4,5-trisphosphate.
  Phosphatidylinositol-3,4,5-trisphosphate activates AKT2/AKT1/AKT3.
  AKT2/AKT1/AKT3 indirectly activates MTOR.
  AKT2/AKT1/AKT3 inhibits BAD.
  BAD inhibits BCL2L1.
  MTOR activates RPS6KB1/RPS6KB2.
  Calcium cation activates PRKCA/PRKCB/PRKCG.
  RB1 has lost its interaction with E2F1/E2F2/E2F3.
  IGF2 activates IGF1R.
  IGF1R activates SHC1 group and PIK3CA group.
  TERT activates DNA.
  PTEN has lost its interaction with Phosphatidylinositol-3,4,5-trisphosphate.
  TP53 has lost its interaction with CDKN1A, GADD45G/GADD45A/GADD45B, BAX, BAK1, DDB2 and POLK.
  101276268 [CDKN2A] has lost its interaction with the complex of CDK4/CDK6 + CCND1.
  The complex of CDK4/CDK6 + CCND1 phosphorylates RB1.
  RB1 dissociates from E2F1/E2F2/E2F3.
  TGFB1/TGFB2/TGFB3 activates the complex of TGFBR1 + TGFBR2.
  The complex of TGFBR1 + TGFBR2 has lost its interaction with SMAD2/SMAD3.
  SMAD2/SMAD3 binds SMAD4.
  WNT1 group (WNT1, WNT2, WNT2B, WNT3, WNT3A, WNT4, WNT5A, WNT5B, WNT6, WNT7A, WNT7B, WNT8A, WNT8B, WNT9B, WNT9A, WNT10B, WNT10A, WNT11, WNT16) activates the complex of LRP5/LRP6 + FZD1 group (FZD1, FZD7, FZD2, FZD3, FZD4, FZD8, FZD5, FZD6, FZD9, FZD10).
  FZD1 group activates DVL3/DVL2/DVL1.
  DVL3/DVL2/DVL1 binds FRAT1/FRAT2.
  DVL3/DVL2/DVL1 inhibits GSK3B.
  Superoxide inhibits KEAP1.
  KEAP1 inhibits NFE2L2.
  Acrolein inhibits KEAP1.
  Hydroperoxyl radical inhibits KEAP1.
  4-Hydroxynonenal inhibits KEAP1.
  The complex of AXIN1/AXIN2 + APC/APC2 + GSK3B inhibits the complex of CSNK1A1 + CTNNB1 by phosphorylation.
  Hydrogen peroxide inhibits KEAP1.
  Nitric oxide inhibits KEAP1.
  CTNNB1 activates TCF7 group (TCF7, TCF7L1, TCF7L2, LEF1).
  TCF7 group induces expression of MYC and CCND1.
  Hydroxyl radical inhibits KEAP1.
  NFE2L2 induces expression of HMOX1, NQO1, GSTA4 group (GSTA4, GSTO1, MGST1, MGST2, MGST3, 101269237 [GST], 101274170 [GST], 101276413 [GST], 101278682 [GST], 101290060 [GST], 101290313 [GST], 105747731 [GST], 101269985 [GSTP], 101270233 [GSTP]) and TXNRD3/TXNRD2/TXNRD1.
  HGF activates MET.
  MET activates GRB2 and GAB1.
  GAB1 activates PIK3CA group.
  AKT2/AKT1/AKT3 inhibits BAD by phosphorylation.
  The complex of ARID1B/ARID1A + ACTG1/ACTB + PHF10/DPF1/DPF3 + ACTL6A/ACTL6B + SMARCD1 group (SMARCD1, SMARCD3, SMARCD2, 101278217 [SMARCD]) + SMARCE1 binds the complex of SMARCB1 + SMARCC1/SMARCC2 + SMARCA4/SMARCA2.
  The complex of SMARCB1 + SMARCC1/SMARCC2 + SMARCA4/SMARCA2 binds the complex of ARID2 + PBRM1 + SMARCE1 + BRD7 + ACTG1/ACTB + ACTL6A/ACTL6B + SMARCD1 group + PHF10/DPF1/DPF3.

[Genes]
  WNT2 (101279049): protein Wnt-2 [K00182]
  WNT2B (101289035): protein Wnt-2b isoform X2 [K00182]
  WNT3 (101279993): proto-oncogene Wnt-3 isoform X3 [K00312]
  WNT3A (101282623): protein Wnt-3a [K00312]
  NQO1 (101280660): LOW QUALITY PROTEIN: NAD(P)H dehydrogenase [quinone] 1 [K00355; EC 1.6.5.2]
  WNT4 (101270876): protein Wnt-4 isoform X2 [K00408]
  WNT5A (101278965): protein Wnt-5a isoform X2 [K00444]
  WNT5B (101289426): protein Wnt-5b [K00444]
  WNT6 (101288015): protein Wnt-6 isoform X2 [K00445]
  HMOX1 (101282134): heme oxygenase 1 isoform X1 [K00510; EC 1.14.14.18]
  WNT7A (101278865): protein Wnt-7a [K00572]
  WNT7B (101282844): protein Wnt-7b isoform X3 [K00572]
  WNT8A (101278440): protein Wnt-8a isoform X2 [K00714]
  WNT8B (101284317): protein Wnt-8b [K00714]
  101269237: glutathione S-transferase theta-3-like isoform X2 [K00799; EC 2.5.1.18]
  101274170: glutathione S-transferase A2 isoform X1 [K00799; EC 2.5.1.18]
  GSTA4 (101274411): glutathione S-transferase A4 isoform X1 [K00799; EC 2.5.1.18]
  101276413: glutathione S-transferase omega-2 [K00799; EC 2.5.1.18]
  GSTO1 (101276819): glutathione S-transferase omega-1 isoform X3 [K00799; EC 2.5.1.18]
  101278682: glutathione S-transferase Mu 3 [K00799; EC 2.5.1.18]
  MGST1 (101280014): microsomal glutathione S-transferase 1 isoform X1 [K00799; EC 2.5.1.18]
  MGST2 (101282613): microsomal glutathione S-transferase 2 [K00799; EC 2.5.1.18]
  MGST3 (101289923): microsomal glutathione S-transferase 3 [K00799; EC 2.5.1.18]
  101290060: glutathione S-transferase theta-2 [K00799; EC 2.5.1.18]
  101290313: LOW QUALITY PROTEIN: glutathione S-transferase theta-1-like [K00799; EC 2.5.1.18]
  105747731: glutathione S-transferase theta-4 [K00799; EC 2.5.1.18]
  PIK3CA (101278075): phosphatidylinositol 4,5-bisphosphate 3-kinase catalytic subunit alpha isoform [K00922; EC 2.7.1.153]
  PIK3CD (101278974): phosphatidylinositol 4,5-bisphosphate 3-kinase catalytic subunit delta isoform isoform X2 [K00922; EC 2.7.1.153]
  PIK3CB (101283011): phosphatidylinositol 4,5-bisphosphate 3-kinase catalytic subunit beta isoform isoform X1 [K00922; EC 2.7.1.153]
  WNT9B (101280238): protein Wnt-9b [K01064]
  WNT9A (101282876): protein Wnt-9a isoform X2 [K01064]
  PTEN (101289838): phosphatidylinositol 3,4,5-trisphosphate 3-phosphatase and dual-specificity protein phosphatase PTEN [K01110; EC 3.1.3.16, 3.1.3.48, 3.1.3.67]
  PLCG1 (101281412): 1-phosphatidylinositol 4,5-bisphosphate phosphodiesterase gamma-1 isoform X1 [K01116; EC 3.1.4.11]
  WNT10B (101270797): protein Wnt-10b [K01357]
  WNT10A (101287762): protein Wnt-10a [K01357]
  WNT11 (101284277): protein Wnt-11 isoform X1 [K01384]
  WNT16 (101286771): protein Wnt-16 [K01558]
  APC (101275920): adenomatous polyposis coli protein isoform X1 [K02085]
  APC2 (101276919): adenomatous polyposis coli protein 2 isoform X4 [K02085]
  CDK4 (101283760): cyclin-dependent kinase 4 isoform X1 [K02089; EC 2.7.11.22]
  CDK6 (101271733): cyclin-dependent kinase 6 [K02091; EC 2.7.11.22]
  CTNNB1 (101289583): catenin beta-1 [K02105]
  AXIN1 (101272348): axin 1 [K02157]
  BAD (101274967): bcl2-associated agonist of cell death [K02158]
  BAX (101285349): apoptosis regulator BAX isoform X1 [K02159]
  FZD2 (101275160): frizzled-2 [K02235]
  FZD3 (101285690): frizzled-3 isoform X2 [K02329]
  DVL3 (101270557): LOW QUALITY PROTEIN: segment polarity protein dishevelled homolog DVL-3 [K02353]
  DVL2 (101274659): segment polarity protein dishevelled homolog DVL-2 isoform X7 [K02353]
  DVL1 (101278332): segment polarity protein dishevelled homolog DVL-1 isoform X2 [K02353]
  FZD4 (101278647): frizzled-4 [K02354]
  FZD8 (101277128): frizzled-8 [K02375]
  FZD5 (101285816): frizzled-5 [K02375]
  FZD6 (101270887): frizzled-6 [K02376]
  FZD1 (101276229): frizzled-1 [K02432]
  FZD7 (101277955): frizzled-7 [K02432]
  TCF7 (101289599): transcription factor 7 isoform X3 [K02620]
  PIK3R3 (101277568): phosphatidylinositol 3-kinase regulatory subunit gamma isoform X1 [K02649]
  PIK3R2 (101281352): phosphatidylinositol 3-kinase regulatory subunit beta isoform X2 [K02649]
  PIK3R1 (101285437): phosphatidylinositol 3-kinase regulatory subunit alpha isoform X1 [K02649]
  PRKCA (101276350): protein kinase C alpha type [K02677; EC 2.7.11.13]
  101271947: GTPase HRas-like isoform X4 [K02833]
  HRAS (101286301): GTPase HRas isoform X2 [K02833]
  FZD9 (101283735): frizzled-9 [K02842]
  FZD10 (101284263): frizzled-10 [K02842]
  LRP5 (101271043): low-density lipoprotein receptor-related protein 5 isoform X2 [K03068]
  LRP6 (101289190): low-density lipoprotein receptor-related protein 6 isoform X2 [K03068]
  FRAT1 (101290120): frequently rearranged in advanced T-cell lymphomas 1 [K03069]
  GSK3B (101283259): glycogen synthase kinase-3 beta isoform X1 [K03083; EC 2.7.11.26]
  FRAT2 (101282307): frequently rearranged in advanced T-cell lymphomas 2 [K03096]
  SOS2 (101284580): son of sevenless homolog 2 isoform X2 [K03099]
  SOS1 (101286587): son of sevenless homolog 1 isoform X1 [K03099]
  105748221: son of sevenless [K03099]
  WNT1 (101270541): proto-oncogene Wnt-1 [K03209]
  POLK (101276684): DNA polymerase kappa [K03511; EC 2.7.7.7]
  EGFR (101275398): epidermal growth factor receptor isoform X2 [K04361; EC 2.7.10.1]
  GRB2 (101271441): growth factor receptor-bound protein 2 [K04364]
  BRAF (101277195): serine/threonine-protein kinase B-raf isoform X4 [K04365; EC 2.7.11.1]
  RAF1 (101272984): RAF proto-oncogene serine/threonine-protein kinase isoform X1 [K04366; EC 2.7.11.1]
  MAP2K1 (101286388): dual specificity mitogen-activated protein kinase kinase 1 [K04368; EC 2.7.12.2]
  MAP2K2 (101287162): dual specificity mitogen-activated protein kinase kinase 2 isoform X1 [K04369; EC 2.7.12.2]
  MAPK1 (101273287): mitogen-activated protein kinase 1 isoform X1 [K04371; EC 2.7.11.24]
  MAPK3 (101289394): mitogen-activated protein kinase 3 [K04371; EC 2.7.11.24]
  ELK1 (101272639): ETS domain-containing protein Elk-1 [K04375]
  MYC (101274490): myc proto-oncogene protein [K04377]
  AXIN2 (101277024): axin-2 isoform X1 [K04385]
  TGFBR2 (101289351): TGF-beta receptor type-2 isoform X1 [K04388; EC 2.7.11.30]
  GADD45G (101281489): growth arrest and DNA damage-inducible protein GADD45 gamma [K04402]
  GADD45A (101281934): growth arrest and DNA damage-inducible protein GADD45 alpha [K04402]
  GADD45B (101285919): growth arrest and DNA damage-inducible protein GADD45 beta isoform X1 [K04402]
  TP53 (101285670): cellular tumor antigen p53 isoform X2 [K04451]
  AKT2 (101272095): RAC-beta serine/threonine-protein kinase isoform X1 [K04456; EC 2.7.11.1]
  AKT1 (101273316): RAC-alpha serine/threonine-protein kinase isoform X2 [K04456; EC 2.7.11.1]
  AKT3 (101288103): RAC-gamma serine/threonine-protein kinase isoform X2 [K04456; EC 2.7.11.1]
  TCF7L1 (101287223): transcription factor 7-like 1 [K04490]
  TCF7L2 (101288107): transcription factor 7-like 2 isoform X13 [K04491]
  LEF1 (101287631): lymphoid enhancer-binding factor 1 isoform X2 [K04492]
  SMAD2 (101278299): mothers against decapentaplegic homolog 2 isoform X1 [K04500]
  SMAD4 (101285250): mothers against decapentaplegic homolog 4 [K04501]
  CCND1 (101273294): G1/S-specific cyclin-D1 isoform X2 [K04503]
  BCL2L1 (101288063): bcl-2-like protein 1 isoform X1 [K04570]
  TGFBR1 (101287555): TGF-beta receptor type-1 isoform X2 [K04674; EC 2.7.11.30]
  RPS6KB1 (101283084): ribosomal protein S6 kinase beta-1 isoform X1 [K04688; EC 2.7.11.1]
  RPS6KB2 (101286642): ribosomal protein S6 kinase beta-2 isoform X2 [K04688; EC 2.7.11.1]
  IGF1R (101281976): insulin-like growth factor 1 receptor isoform X4 [K05087; EC 2.7.10.1]
  MET (101280136): hepatocyte growth factor receptor isoform X1 [K05099; EC 2.7.10.1]
  HGF (101273491): hepatocyte growth factor isoform X2 [K05460]
  NFE2L2 (101281809): nuclear factor erythroid 2-related factor 2 isoform X4 [K05638]
  ACTG1 (101271282): actin, cytoplasmic 2 [K05692]
  ACTB (101277826): actin, cytoplasmic 1 [K05692]
  PLCG2 (101285216): 1-phosphatidylinositol 4,5-bisphosphate phosphodiesterase gamma-2 [K05859; EC 3.1.4.11]
  SHC1 (101276908): SHC-transforming protein 1 isoform X2 [K06279]
  RB1 (101272870): retinoblastoma-associated protein isoform X2 [K06618]
  E2F3 (101269392): transcription factor E2F3 isoform X1 [K06620]
  101276268: cyclin-dependent kinase inhibitor 2A isoform X1 [K06621]
  CDKN1A (101288384): cyclin-dependent kinase inhibitor 1 [K06625]
  MTOR (101284249): serine/threonine-protein kinase mTOR isoform X1 [K07203; EC 2.7.11.1]
  KRAS (101281897): GTPase KRas isoform X2 [K07827]
  NRAS (101276138): GTPase NRas [K07828]
  TGFA (101281424): protransforming growth factor alpha isoform X1 [K08774]
  ARAF (101271966): serine/threonine-protein kinase A-Raf isoform X1 [K08845; EC 2.7.11.1]
  CSNK1A1 (101274620): casein kinase I isoform X2 [K08957; EC 2.7.11.1]
  E2F2 (101286856): transcription factor E2F2 isoform X1 [K09389]
  GAB1 (101286927): GRB2-associated-binding protein 1 isoform X2 [K09593]
  DDB2 (101270094): DNA damage-binding protein 2 [K10140]
  KEAP1 (101279074): kelch-like ECH-associated protein 1 [K10456]
  TERT (101289653): telomerase reverse transcriptase isoform X3 [K11126; EC 2.7.7.49]
  ACTL6A (101277100): actin-like protein 6A [K11340]
  SMARCA4 (101282918): transcription activator BRG1 isoform X11 [K11647; EC 5.6.2.-]
  SMARCA2 (101285716): probable global transcription activator SNF2L2 isoform X1 [K11647; EC 5.6.2.-]
  SMARCB1 (101275019): SWI/SNF-related matrix-associated actin-dependent regulator of chromatin subfamily B member 1 isoform X1 [K11648]
  SMARCC1 (101281209): SWI/SNF complex subunit SMARCC1 isoform X1 [K11649]
  SMARCC2 (101285952): SWI/SNF complex subunit SMARCC2 isoform X3 [K11649]
  101278217: SWI/SNF-related matrix-associated actin-dependent regulator of chromatin subfamily D member 1-like [K11650]
  SMARCD1 (101283669): SWI/SNF-related matrix-associated actin-dependent regulator of chromatin subfamily D member 1 isoform X1 [K11650]
  SMARCD3 (101284955): SWI/SNF-related matrix-associated actin-dependent regulator of chromatin subfamily D member 3 isoform X2 [K11650]
  SMARCD2 (101290056): SWI/SNF-related matrix-associated actin-dependent regulator of chromatin subfamily D member 2 isoform X3 [K11650]
  SMARCE1 (101271558): SWI/SNF-related matrix-associated actin-dependent regulator of chromatin subfamily E member 1 isoform X1 [K11651]
  ACTL6B (101277755): actin-like protein 6B isoform X1 [K11652]
  ARID1B (101274482): AT-rich interactive domain-containing protein 1B isoform X1 [K11653]
  ARID1A (101275576): AT-rich interactive domain-containing protein 1A isoform X2 [K11653]
  BRD7 (101270921): bromodomain-containing protein 7 isoform X2 [K11723]
  PBRM1 (101272339): protein polybromo-1 isoform X5 [K11757]
  ARID2 (101281593): AT-rich interactive domain-containing protein 2 isoform X1 [K11765]
  TGFB1 (101286197): transforming growth factor beta-1 proprotein isoform X2 [K13375]
  TGFB2 (101276254): transforming growth factor beta-2 proprotein isoform X1 [K13376]
  TGFB3 (101289027): transforming growth factor beta-3 proprotein [K13377]
  IGF2 (101278742): insulin-like growth factor II isoform X1 [K13769]
  BAK1 (101281395): bcl-2 homologous antagonist/killer isoform X2 [K14021]
  SHC2 (101275665): SHC-transforming protein 2 isoform X1 [K17447]
  SHC3 (101280480): SHC-transforming protein 3 isoform X2 [K17448]
  SHC4 (101289594): SHC-transforming protein 4 isoform X4 [K17449]
  E2F1 (101275686): transcription factor E2F1 isoform X1 [K17454]
  PRKCB (101277002): protein kinase C beta type isoform X1 [K19662; EC 2.7.11.13]
  PRKCG (101276418): protein kinase C gamma type isoform X1 [K19663; EC 2.7.11.13]
  TXNRD3 (101269694): thioredoxin reductase 3 isoform X2 [K22182; EC 1.8.1.9]
  TXNRD2 (101284760): thioredoxin reductase 2, mitochondrial isoform X1 [K22182; EC 1.8.1.9]
  TXNRD1 (101287548): thioredoxin reductase 1, cytoplasmic [K22182; EC 1.8.1.9]
  PHF10 (101271454): PHD finger protein 10 isoform X2 [K22197]
  DPF1 (101275231): zinc finger protein neuro-d4 isoform X1 [K22198]
  DPF3 (101280948): zinc finger protein DPF3 [K22198]
  SMAD3 (101288074): mothers against decapentaplegic homolog 3 isoform X1 [K23605]
  101269985: glutathione S-transferase P [K23790; EC 2.5.1.18]
  101270233: glutathione S-transferase P [K23790; EC 2.5.1.18]
